DNA damage response > nonhomologous end-joining (NHEJ) repair > protein ADP-ribosyltransferase (PARP3)
Aquilegia oxysepala, MapMan bin assignment (PLAZA 5.0)

Identifier: 14.4.4
Parent bin: DNA damage response > nonhomologous end-joining (NHEJ) repair

Genes assigned to this bin (1):
- Aqoxy4G02800
